Pathway: Pyrimidine metabolism - Leucobacter sp. HNU
KEGG pathway leuc00240
Organism: Leucobacter sp. HNU (Prokaryotes > Bacteria > Actinomycetota > Leucobacter)
The steps and any description are KEGG's general ones. This genome's genes are matched to them by orthology.
Only part of this genome's gene assignments is listed here.
Class: Metabolism > Nucleotide metabolism

Pyrimidine deoxyribonucleotide biosynthesis, UDP => dTTP (module M00938, complete in this genome)
(1) UDP => dUDP. dUDP + Thioredoxin disulfide + H2O <=> Thioredoxin + UDP (R02018, EC 1.17.4.1). Catalysed by ribonucleoside-diphosphate reductase alpha chain: nrdE (AB3K78_13200); ribonucleoside-diphosphate reductase beta chain: nrdF (AB3K78_13190).
(2) dUDP <=> dUTP. ATP + dUDP <=> ADP + dUTP (R02331, EC 2.7.4.6). Catalysed by nucleoside-diphosphate kinase: ndk (AB3K78_05770).
(3) dUTP => dUMP. dUTP + H2O <=> dUMP + Diphosphate (R02100, EC 3.6.1.23). Catalysed by dUTP diphosphatase: dut (AB3K78_05470).
(4) dUMP => dTMP. dUMP + 5,10-Methylenetetrahydrofolate <=> Dihydrofolate + dTMP (R02101, EC 2.1.1.45). Catalysed by thymidylate synthase: AB3K78_08090.
(5) dTMP => dTDP. ATP + dTMP <=> ADP + dTDP (R02094, EC 2.7.4.9). Catalysed by dTMP kinase: tmk (AB3K78_00795).
(6) dTDP <=> dTTP. ATP + dTDP <=> ADP + dTTP (R02093, EC 2.7.4.6). Catalysed by nucleoside-diphosphate kinase: ndk.

Deoxyribonucleotide biosynthesis, ADP/GDP/CDP/UDP => dATP/dGTP/dCTP/dUTP (module M00053, complete in this genome)
(1) ADP => dADP. dADP + Thioredoxin disulfide + H2O <=> Thioredoxin + ADP (R02017, EC 1.17.4.1). Catalysed by ribonucleoside-diphosphate reductase alpha chain: nrdE; ribonucleoside-diphosphate reductase beta chain: nrdF.
(2) dADP => dATP. ATP + dADP <=> ADP + dATP (R01137, EC 2.7.4.6). Catalysed by nucleoside-diphosphate kinase: ndk.
(3) New starting compound: GDP => dGDP. dGDP + Thioredoxin disulfide + H2O <=> GDP + Thioredoxin (R02019, EC 1.17.4.1). Catalysed by ribonucleoside-diphosphate reductase alpha chain: nrdE; ribonucleoside-diphosphate reductase beta chain: nrdF.
(4) dGDP => dGTP. ATP + dGDP <=> ADP + dGTP (R01857, EC 2.7.4.6). Catalysed by nucleoside-diphosphate kinase: ndk.
(5) New starting compound: CDP => dCDP. dCDP + Thioredoxin disulfide + H2O <=> Thioredoxin + CDP (R02024, EC 1.17.4.1). Catalysed by ribonucleoside-diphosphate reductase alpha chain: nrdE; ribonucleoside-diphosphate reductase beta chain: nrdF.
(6) dCDP <=> dCTP. ATP + dCDP <=> ADP + dCTP (R02326, EC 2.7.4.6). Catalysed by nucleoside-diphosphate kinase: ndk.
(7) New starting compound: UDP => dUDP. Reaction R02018 (nrdE, nrdF), as in step 1 of module M00938.
(8) dUDP <=> dUTP. Reaction R02331 (ndk), as in step 2 of module M00938.

Pyrimidine ribonucleotide biosynthesis, UMP => UDP/UTP,CDP/CTP (module M00052, partly present)
(1) UMP <=> UDP. ATP + UMP <=> ADP + UDP (R00158, EC 2.7.4.22). Catalysed by uridylate kinase: pyrH (AB3K78_07350).
(2) UDP <=> UTP. ATP + UDP <=> ADP + UTP (R00156, EC 2.7.4.6). Catalysed by nucleoside-diphosphate kinase: ndk.
(3) UTP => CTP. Reaction R00571 or R00573.
(4) CTP <=> CDP. ATP + CDP <=> ADP + CTP (R00570, EC 2.7.4.6). Catalysed by nucleoside-diphosphate kinase: ndk.

Further reactions
L-Glutamine => Carbamoyl phosphate. 2 ATP + L-Glutamine + HCO3- + H2O <=> 2 ADP + Orthophosphate + L-Glutamate + Carbamoyl phosphate (R00575, EC 6.3.5.5). Catalysed by carbamoyl-phosphate synthase large subunit: carB (AB3K78_06265); carbamoyl-phosphate synthase small subunit: carA (AB3K78_06270).
Orotate + 5-Phospho-alpha-D-ribose 1-diphosphate <=> Orotidine 5'-phosphate. Orotidine 5'-phosphate + Diphosphate <=> Orotate + 5-Phospho-alpha-D-ribose 1-diphosphate (R01870, EC 2.4.2.10). Catalysed by orotate phosphoribosyltransferase: pyrE (AB3K78_00075).
Orotidine 5'-phosphate => UMP. Orotidine 5'-phosphate <=> UMP + CO2 (R00965, EC 4.1.1.23). Catalysed by orotidine-5'-phosphate decarboxylase: pyrF (AB3K78_06260).
Uracil => UMP. UMP + Diphosphate <=> Uracil + 5-Phospho-alpha-D-ribose 1-diphosphate (R00966, EC 2.4.2.9). Catalysed by uracil phosphoribosyltransferase: upp (AB3K78_00275); pyrimidine operon attenuation protein / uracil phosphoribosyltransferase: pyrR (AB3K78_06290).
Uridine => Uracil. Uridine + H2O <=> Uracil + D-Ribose (R01080, EC 3.2.2.3). Catalysed by inosine/uridine nucleosidase: AB3K78_13655.
dUMP => dUDP. ATP + dUMP <=> ADP + dUDP (R02098, EC 2.7.4.9). Catalysed by dTMP kinase: tmk.
dTTP => dTMP. dTTP + H2O <=> dTMP + Diphosphate (R11323, EC 3.6.1.9). Catalysed by nucleoside triphosphate diphosphatase: AB3K78_08675.
UTP => UMP. UTP + H2O <=> UMP + Diphosphate (R00662, EC 3.6.1.9). Catalysed by nucleoside triphosphate diphosphatase: AB3K78_08675.
CTP => CMP. CTP + H2O <=> CMP + Diphosphate (R00515, EC 3.6.1.9). Catalysed by nucleoside triphosphate diphosphatase: AB3K78_08675.
CMP <=> CDP. ATP + CMP <=> ADP + CDP (R00512, EC 2.7.4.25). Catalysed by CMP/dCMP kinase: cmk (AB3K78_02660).
dCMP <=> dCDP. ATP + dCMP <=> ADP + dCDP (R01665, EC 2.7.4.25). Catalysed by CMP/dCMP kinase: cmk.
2'-Deoxy-5-hydroxymethylcytidine-5'-diphosphate => 2'-Deoxy-5-hydroxymethylcytidine-5'-triphosphate. 2'-Deoxy-5-hydroxymethylcytidine-5'-diphosphate + ATP <=> 2'-Deoxy-5-hydroxymethylcytidine-5'-triphosphate + ADP (R00139, EC 2.7.4.6). Catalysed by nucleoside-diphosphate kinase: ndk.
dCTP => dUTP. dCTP + H2O <=> dUTP + Ammonia (R02325, EC 3.5.4.13). Catalysed by dCTP deaminase: dcd (AB3K78_13905).

Modules complete in this genome
Deoxyribonucleotide biosynthesis, ADP/GDP/CDP/UDP => dATP/dGTP/dCTP/dUTP (M00053)
Pyrimidine deoxyribonucleotide biosynthesis, UDP => dTTP (M00938)
